Isopentenyl diphosphate biosynthesis via mevalonate pathway in Acetilactobacillus jinshanensis

Class: Isoprenoid biosynthesis. Proteins placed by automatic annotation (unreviewed entries).

Other members. Genes: ELX58_05300 (A0A4P6ZL53), mvk (ELX58_05290, A0A4P6ZLT2)
